Tryptophan metabolism in unclassified Oscillibacter (metagenomic species pangenome msp_0841)
Subsystem of Gut microbiome atlas model msp_0841, a genome-scale metabolic model of unclassified Oscillibacter (metagenomic species pangenome msp_0841). It holds 3 reactions.
The model file names no subsystems; reactions are grouped by the subsystem or pathway that their identifiers have in BiGG, VMH, KEGG or MetaCyc, so a group may be only a fragment of its pathway.

1. L-Tryptophan:oxygen 2-oxidoreductase(decarboxylating), EC 1.13.12.3
   O2 + L-Tryptophan -> H2O + CO2 + Indole-3-acetamide  (cytosol)

2. Indole-3-acetamide amidohydrolase, EC 3.5.1.4
   H2O + Indole-3-acetamide -> NH3 + Indoleacetate  (cytosol)

3. 3-Indoleacetonitrile aminohydrolase, EC 3.5.5.1
   2 H2O + 3-Indoleacetonitrile <-> NH3 + Indoleacetate  (cytosol)